Pathway: Peroxisome - Uncinocarpus reesii
KEGG pathway ure04146
Organism: Uncinocarpus reesii (Eukaryotes > Fungi > Ascomycetes > Eurotiomycetes)
Projected from a reference pathway through KEGG orthologs, so not all of it need apply to this organism.
Class: Cellular Processes > Transport and catabolism

[Interactions and regulation]
* UREG_07733 [PEX1] is linked to UREG_01405 [PEX6] (relation type not given).
* UREG_07154 [PEX7] is linked to UREG_01557 [PEX5] (relation type not given).
* UREG_01557 [PEX5] is linked to UREG_07351 [PEX14] (relation type not given).
* UREG_01544 [PEX13] is linked to UREG_07351 [PEX14] (relation type not given).

[Genes]
* UREG_03193: hypothetical protein [K13335]
* UREG_04381: hypothetical protein [K13336]
* UREG_07501: hypothetical protein [K13337]
* UREG_07733: similar to peroxin-1 [K13338; EC 3.6.4.-]
* UREG_01405: peroxisomal biogenesis factor 6 [K13339; EC 3.6.4.-]
* UREG_07154: similar to peroxisome biogenesis factor 7 [K13341]
* UREG_01557: peroxisomal targeting signal receptor [K13342]
* UREG_07351: hypothetical protein [K13343]
* UREG_01544: hypothetical protein [K13344]
* UREG_04864: hypothetical protein [K13345]
* UREG_07757: hypothetical protein [K13346; EC 2.3.2.27]
* UREG_01801: peroxisomal biogenesis factor 2 [K06664; EC 2.3.2.27, 2.3.2.36]
* UREG_02368: hypothetical protein [K13348]
* UREG_01533: hypothetical protein [K13350]
* UREG_01200: similar to peroxin-11 [K13352]
* UREG_04077: hypothetical protein [K13354]
* UREG_06703: hypothetical protein [K13354]
* UREG_01556: hypothetical protein [K12261; EC 4.1.2.63]
* UREG_03852: alpha-methylacyl-CoA racemase [K01796; EC 5.1.99.4]
* UREG_01105: hypothetical protein [K00232; EC 1.3.3.6]
* UREG_05801: hypothetical protein [K00232; EC 1.3.3.6]
* UREG_06826: hypothetical protein [K00232; EC 1.3.3.6]
* UREG_06827: hypothetical protein [K00232; EC 1.3.3.6]
* UREG_02948: similar to sterol carrier protein 2/3-oxoacyl-CoA thiolase [K08764; EC 2.3.1.176]
* UREG_05610: nonspecific lipid-transfer protein [K08764; EC 2.3.1.176]
* UREG_01628: 3-ketoacyl-CoA thiolase B [K07513; EC 2.3.1.16]
* UREG_03622: 3-ketoacyl-CoA thiolase [K07513; EC 2.3.1.16]
* UREG_05293: 3-ketoacyl-CoA thiolase [K07513; EC 2.3.1.16]
* UREG_04269: sporulation protein SPS19 [K13237; EC 1.3.1.124]
* UREG_07897: hypothetical protein [K12663; EC 5.3.3.21]
* UREG_04436: similar to adrenoleukodystrophy protein [K15628; EC 7.6.2.4]
* UREG_06633: similar to peroxisomal half ABC transporter [K15628; EC 7.6.2.4]
* UREG_02149: hypothetical protein [K01897; EC 6.2.1.3]
* UREG_04081: hypothetical protein [K01897; EC 6.2.1.3]
* UREG_03517: hypothetical protein [K13239; EC 5.3.3.8]
* UREG_03906: hypothetical protein [K03426; EC 3.6.1.22]
* UREG_05953: similar to carnitine acetyl transferase FacC [K00624; EC 2.3.1.7]
* UREG_06418: hypothetical protein [K00624; EC 2.3.1.7]
* UREG_04741: hypothetical protein [K00869; EC 2.7.1.36]
* UREG_05778: similar to alanine-glyoxylate transaminase [K00830; EC 2.6.1.44, 2.6.1.45, 2.6.1.51]
* UREG_02605: hypothetical protein [K00273; EC 1.4.3.3]
* UREG_04496: hypothetical protein [K00273; EC 1.4.3.3]
* UREG_05175: D-amino-acid oxidase [K00273; EC 1.4.3.3]
* UREG_07614: isocitrate dehydrogenase [K00031; EC 1.1.1.42]
* UREG_07343: hypothetical protein [K00306; EC 1.5.3.1, 1.5.3.7]
* UREG_06412: similar to hydroxymethylglutaryl-CoA lyase [K01640; EC 4.1.3.4]
* UREG_01586: catalase [K03781; EC 1.11.1.6]
* UREG_03559: catalase A [K03781; EC 1.11.1.6]
* UREG_04833: similar to catalase [K03781; EC 1.11.1.6]
* UREG_03766: copper/zinc superoxide dismutase [K04565; EC 1.15.1.1]
* UREG_02271: hypothetical protein [K04564; EC 1.15.1.1]
* UREG_05308: superoxide dismutase [K04564; EC 1.15.1.1]
* UREG_05104: xanthine dehydrogenase [K00106; EC 1.17.1.4, 1.17.3.2]
